Organism: Termitidicoccus mucosus. Proteins placed by automatic annotation (unreviewed entries).

Other members. Genes: AW736_14215 (A0A178IHX9)

Pathway: L-methionine biosynthesis via salvage pathway (amino-acid biosynthesis) in Termitidicoccus mucosus.
